Pyridoxal 5'-phosphate salvage in Sphingopyxis indica

Class: Cofactor metabolism. Proteins placed by automatic annotation (unreviewed entries).

Sub-pathway: pyridoxal 5'-phosphate from pyridoxine 5'-phosphate
Step 1 of 1: pyridoxal 5'-phosphate synthase (EC 1.4.3.5). Genes: pdxH (SAMN06295955_12214, A0A239LEL2)
  pyridoxine 5'-phosphate + O2 = pyridoxal 5'-phosphate + H2O2 [RHEA:15149]
  pyridoxamine 5'-phosphate + O2 + H2O = pyridoxal 5'-phosphate + H2O2 + NH4(+) [RHEA:15817]
